Organism: [Clostridium] cellulosi. Proteins placed by automatic annotation (unreviewed entries).

Member: phosphoenolpyruvate carboxykinase (GTP) (EC 4.1.1.32). Genes: pckG (CCDG5_1720, A0A078KQX0)
  oxaloacetate + GTP = phosphoenolpyruvate + GDP + CO2 [RHEA:10388]
Member: glucose-6-phosphate isomerase (EC 5.3.1.9). Genes: pgiA (CCDG5_1391, A0A078KTL1)
  alpha-D-glucose 6-phosphate = beta-D-fructose 6-phosphate [RHEA:11816]
Member: triose-phosphate isomerase (EC 5.3.1.1). Genes: tpiA (CCDG5_1184, A0A078KT73)
  D-glyceraldehyde 3-phosphate = dihydroxyacetone phosphate [RHEA:18585]

Pathway: gluconeogenesis (carbohydrate biosynthesis) in [Clostridium] cellulosi.
